Lipopolysaccharide biosynthesis in Photobacterium phosphoreum
Subsystem of Photobacterium_phosphoreum_S48_bc43_testmultiplegenomes (TheMEMOLab/SalmonMicrobialGenomeAtlas_SMGA), a genome-scale metabolic model of Photobacterium phosphoreum. It holds 30 reactions and 22 genes.

- D-Arabinose 5-phosphate + H2O + Phosphoenolpyruvate <=> 3-Deoxy-D-manno-octulosonate 8-phosphate + phosphate in the cytosol. 3-deoxy-D-manno-octulosonic-acid 8-phosphate synthease, reversible, encoded by Photobacterium_phosphoreum_S48_bc43__testmultiplegenomes.RAST.CDS.2792 or Photobacterium_phosphoreum_S48_bc43__testmultiplegenomes.RAST.CDS.2683.
- H2O + 3-Deoxy-D-manno-octulosonate 8-phosphate => 3-Deoxy-D-manno-2-octulosonate + phosphate in the cytosol. 3-deoxy-manno-octulosonate-8-phosphatase (EC 3.1.3.45), no gene assigned.
- CTP + 3-Deoxy-D-manno-2-octulosonate => CMP-3-deoxy-D-manno-octulosonate + Diphosphate in the cytosol. 3-deoxy-manno-octulosonate cytidylyltransferase (EC 2.7.7.38), encoded by Photobacterium_phosphoreum_S48_bc43__testmultiplegenomes.RAST.CDS.1456.
- CMP-3-deoxy-D-manno-octulosonate + KDO-lipid IV(A) <=> CMP + H+ + KDO(2)-lipid IV(A) in the cytosol. 3-deoxy-D-manno-octulosonic acid transferase, encoded by Photobacterium_phosphoreum_S48_bc43__testmultiplegenomes.RAST.CDS.3397 or Photobacterium_phosphoreum_S48_bc43__testmultiplegenomes.RAST.CDS.3396.
- Dodecanoyl-ACP (n-C12:0ACP) + KDO(2)-lipid IV(A) => acyl carrier protein + KDO(2)-lipid IV(A) with laurate in the cytosol. Endotoxin Synthesis (lauroyl transferase) (EC 2.3.1.241), encoded by Photobacterium_phosphoreum_S48_bc43__testmultiplegenomes.RAST.CDS.1634 or Photobacterium_phosphoreum_S48_bc43__testmultiplegenomes.RAST.CDS.1636 or Photobacterium_phosphoreum_S48_bc43__testmultiplegenomes.RAST.CDS.1635.
- KDO(2)-lipid IV(A) with laurate + Myristoyl-ACP (n-C14:0ACP) => acyl carrier protein + KDO(2)-lipid (A) in the cytosol. Endotoxin Synthesis (myristoyl transferase) (EC 2.3.1.243), encoded by Photobacterium_phosphoreum_S48_bc43__testmultiplegenomes.RAST.CDS.3385.
- ADP-L-glycero-D-manno-heptose + KDO(2)-lipid (A) => ADP + H+ + heptosyl-kdo2-lipidA in the cytosol. heptosyltransferase I (LPS core synthesis) (EC 2.4), encoded by Photobacterium_phosphoreum_S48_bc43__testmultiplegenomes.RAST.CDS.3400.
- ADP-L-glycero-D-manno-heptose + heptosyl-kdo2-lipidA => ADP + H+ + heptosyl-heptosyl-kdo2-lipidA in the cytosol. heptosyltransferase II (LPS core synthesis) (EC 2), encoded by Photobacterium_phosphoreum_S48_bc43__testmultiplegenomes.RAST.CDS.3399.
- ATP + heptosyl-heptosyl-kdo2-lipidA => ADP + H+ + phospho-heptosyl-heptosyl-kdo2-lipidA in the cytosol. LPS heptose kinase I (LPS core synthesis), no gene assigned.
- ADP-L-glycero-D-manno-heptose + phospho-heptosyl-heptosyl-kdo2-lipidA => ADP + H+ + heptosyl-phospho-heptosyl-heptosyl-kdo2-lipidA in the cytosol. heptosyltransferase III (LPS core synthesis), no gene assigned.
- ATP + heptosyl-phospho-heptosyl-heptosyl-kdo2-lipidA => ADP + H+ + phospho-heptosyl-phospho-heptosyl-heptosyl-kdo2-lipidA in the cytosol. LPS heptose kinase II (LPS core synthesis), no gene assigned.
- CMP-3-deoxy-D-manno-octulosonate + phospho-heptosyl-phospho-heptosyl-heptosyl-kdo2-lipidA => CMP + H+ + kdo-phospho-heptosyl-phospho-heptosyl-heptosyl-kdo2-lipidA in the cytosol. 3-deoxy-D-manno-octulosonic acid transferase III (LPS core biosynthesis), no gene assigned.
- dTDP-L-rhamnose + kdo-phospho-heptosyl-phospho-heptosyl-heptosyl-kdo2-lipidA => dTDP + H+ + inner core oligosaccharide lipid A (E coli) in the cytosol. rhamnosyltransferase I (LPS core biosynthesis), no gene assigned.
- inner core oligosaccharide lipid A (E coli) + UDPglucose => glucosyl-inner core oligosaccharide lipid A + H+ + UDP in the cytosol. glucosyltransferase I (LPS core synthesis), no gene assigned.
- glucosyl-inner core oligosaccharide lipid A + UDPglucose => galactosyl-glucosyl-inner core oligosaccharide lipid A + H+ + UDP in the cytosol. galactosyltransferase I (LPS core synthesis), no gene assigned.
- galactosyl-glucosyl-inner core oligosaccharide lipid A + UDPglucose => glucosyl-galactosyl-glucosyl-inner core oligosaccharide lipid A + H+ + UDP in the cytosol. glucosyltransferase II (LPS core synthesis), no gene assigned.
- glucosyl-galactosyl-glucosyl-inner core oligosaccharide lipid A + UDPglucose => glucosyl-glucosyl-galactosyl-glucosyl-inner core oligosaccharide lipid A + H+ + UDP in the cytosol. glucosyltransferase III (LPS core synthesis), no gene assigned.
- ADP-L-glycero-D-manno-heptose + glucosyl-glucosyl-galactosyl-glucosyl-inner core oligosaccharide lipid A => ADP + core oligosaccharide lipid A + H+ in the cytosol. heptosyltransferase IV (LPS core synthesis) (EC 2.4.1.56), no gene assigned.
- CMP-3-deoxy-D-manno-octulosonate + 2,3,23-Tetrakis(beta-hydroxymyristoyl)-D-glucosaminyl-1,6-beta-D-glucosamine 1,4-bisphosphate => CMP + H+ + KDO-lipid IV(A) in the cytosol. 3-deoxy-D-manno-octulosonic acid transferase (EC 2.4.99.12), encoded by Photobacterium_phosphoreum_S48_bc43__testmultiplegenomes.RAST.CDS.3396 or Photobacterium_phosphoreum_S48_bc43__testmultiplegenomes.RAST.CDS.3397.
- Sedoheptulose 7-phosphate <=> D-Glycero-D-manno-heptose 7-phosphate in the cytosol. sedoheptulose 7-phosphate isomerase (reversible), encoded by Photobacterium_phosphoreum_S48_bc43__testmultiplegenomes.RAST.CDS.2853.
- ATP + D-Glycero-D-manno-heptose 7-phosphate => ADP + D-Glycero-D-manno-heptose 1,7-bisphosphate + H+ in the cytosol. D-glycero-D-manno-heptose 7-phosphate kinase, encoded by Photobacterium_phosphoreum_S48_bc43__testmultiplegenomes.RAST.CDS.573 or Photobacterium_phosphoreum_S48_bc43__testmultiplegenomes.RAST.CDS.573.
- D-Glycero-D-manno-heptose 1,7-bisphosphate + H2O => D-Glycero-D-manno-heptose 1-phosphate + phosphate in the cytosol. D-glycero-D-manno-heptose 1,7-bisphosphate phosphatase, encoded by Photobacterium_phosphoreum_S48_bc43__testmultiplegenomes.RAST.CDS.2869.
- ATP + D-Glycero-D-manno-heptose 1-phosphate + H+ => ADP-D-glycero-D-manno-heptose + Diphosphate in the cytosol. D-glycero-D-manno-hepose 1-phosphate adenyltransferase (EC 2.7.7.70), encoded by Photobacterium_phosphoreum_S48_bc43__testmultiplegenomes.RAST.CDS.573 or Photobacterium_phosphoreum_S48_bc43__testmultiplegenomes.RAST.CDS.573.
- ADP-D-glycero-D-manno-heptose => ADP-L-glycero-D-manno-heptose in the cytosol. ADP-D-glycero-D-manno-heptose epimerase (EC 5.1.3.20), no gene assigned.
- dTDP-4-dehydro-6-deoxy-L-mannose(2-) + H+ + NADPH <=> dTDP-L-rhamnose + NADP+ in the cytosol. dTDP-4-dehydrorhamnose reductase, reversible, encoded by Photobacterium_phosphoreum_S48_bc43__testmultiplegenomes.RAST.CDS.2660.
- H2O + UDP-3-O-(3-hydroxytetradecanoyl)-N-acetylglucosamine => Acetate + UDP-3-O-(3-hydroxytetradecanoyl)-D-glucosamine in the cytosol. UDP-3-O-acetylglucosamine deacetylase (EC 3.5.1.108), encoded by Photobacterium_phosphoreum_S48_bc43__testmultiplegenomes.RAST.CDS.3146.
- (R)-3-Hydroxytetradecanoyl-[acyl-carrier protein] + UDP-3-O-(3-hydroxytetradecanoyl)-D-glucosamine => acyl carrier protein + H+ + UDP-2,3-bis(3-hydroxytetradecanoyl)glucosamine in the cytosol. UDP-3-O-(3-hydroxymyristoyl)glucosamine acyltransferase (EC 2.3.1.191), encoded by Photobacterium_phosphoreum_S48_bc43__testmultiplegenomes.RAST.CDS.2888.
- 2,3-Bis(3-hydroxytetradecanoyl)-beta-D-glucosaminyl 1-phosphate + UDP-2,3-bis(3-hydroxytetradecanoyl)glucosamine => H+ + Lipid A Disaccharide + UDP in the cytosol. Lipid A disaccaride synthase (EC 2.4.1.182), encoded by Photobacterium_phosphoreum_S48_bc43__testmultiplegenomes.RAST.CDS.2885.
- ATP + Lipid A Disaccharide => ADP + H+ + 2,3,23-Tetrakis(beta-hydroxymyristoyl)-D-glucosaminyl-1,6-beta-D-glucosamine 1,4-bisphosphate in the cytosol. Tetraacyldisaccharide 4kinase (EC 2.7.1.130), encoded by Photobacterium_phosphoreum_S48_bc43__testmultiplegenomes.RAST.CDS.1454 or Photobacterium_phosphoreum_S48_bc43__testmultiplegenomes.RAST.CDS.1453.
- H2O + UDP-2,3-bis(3-hydroxytetradecanoyl)glucosamine => 2 H+ + 2,3-Bis(3-hydroxytetradecanoyl)-beta-D-glucosaminyl 1-phosphate + UMP in the cytosol. UDP-sugar hydrolase (EC 3.6.1.54), encoded by Photobacterium_phosphoreum_S48_bc43__testmultiplegenomes.RAST.CDS.1257 or Photobacterium_phosphoreum_S48_bc43__testmultiplegenomes.RAST.CDS.1258.